Phosphatidylglycerol biosynthesis in Candidatus Marinarcus aquaticus

Class: Phospholipid metabolism. Proteins placed by automatic annotation (unreviewed entries).

Other members. Genes: CRV04_05420 (A0A4Q0XSA0)
